Organism: Halarchaeum grantii. Proteins placed by automatic annotation (unreviewed entries).

Sub-pathway: 2-amino-4-hydroxy-6-hydroxymethyl-7,8-dihydropteridine diphosphate from 7,8-dihydroneopterin triphosphate
Step 3 of 4: dihydroneopterin aldolase (EC 4.1.2.25). Genes: mptD (GCM10009037_16460, A0A830F2Q6)
  7,8-dihydroneopterin = 6-hydroxymethyl-7,8-dihydropterin + glycolaldehyde [RHEA:10540]
Step 4 of 4: 2-amino-4-hydroxy-6-hydroxymethyldihydropteridine diphosphokinase (EC 2.7.6.3). Genes: mptE (GCM10009037_00950, A0A830EQZ0)
  6-hydroxymethyl-7,8-dihydropterin + ATP = (7,8-dihydropterin-6-yl)methyl diphosphate + AMP + H(+) [RHEA:11412]

Pathway: tetrahydrofolate biosynthesis (cofactor biosynthesis) in Halarchaeum grantii.
